One subsystem of Lelliottia_amnigena_S37_bc37__testmultiplegenomes_RAST_fbamodel_SEED_model (TheMEMOLab/SalmonMicrobialGenomeAtlas_SMGA), a genome-scale metabolic model of Lelliottia amnigena: 3 reactions and 13 genes.
The model file names no subsystems; reactions are grouped by the subsystem or pathway that their identifiers have in BiGG, VMH, KEGG or MetaCyc, so a group may be only a fragment of its pathway.

- Sedoheptulose 1,7-bisphosphate <=> Glycerone-phosphate + D-Erythrose4-phosphate in the cytosol_0. Sedoheptulose 1,7-bisphosphate D-glyceraldehyde-3-phosphate-lyase (EC 4.1.2.-, 4.1.2.13), encoded by Lelliottia_amnigena_S37_bc37__testmultiplegenomes.RAST.CDS.5858 or (Lelliottia_amnigena_S37_bc37__testmultiplegenomes.RAST.CDS.4864 or Lelliottia_amnigena_S37_bc37__testmultiplegenomes.RAST.CDS.4866 or Lelliottia_amnigena_S37_bc37__testmultiplegenomes.RAST.CDS.4865).
- D-fructose-6-phosphate + Glyceraldehyde3-phosphate <=> D-Xylulose5-phosphate + D-Erythrose4-phosphate in the cytosol_0. D Fructose 6 phosphate D glyceraldehyde 3 phosphate glycolaldehyde transferase (EC 2.2.1.1), encoded by (Lelliottia_amnigena_S37_bc37__testmultiplegenomes.RAST.CDS.5190 or Lelliottia_amnigena_S37_bc37__testmultiplegenomes.RAST.CDS.5188 or Lelliottia_amnigena_S37_bc37__testmultiplegenomes.RAST.CDS.5187 or Lelliottia_amnigena_S37_bc37__testmultiplegenomes.RAST.CDS.5189 or Lelliottia_amnigena_S37_bc37__testmultiplegenomes.RAST.CDS.5861) or (Lelliottia_amnigena_S37_bc37__testmultiplegenomes.RAST.CDS.5073 or Lelliottia_amnigena_S37_bc37__testmultiplegenomes.RAST.CDS.5074) or Lelliottia_amnigena_S37_bc37__testmultiplegenomes.RAST.CDS.5075.
- ATP + D-Ribulose5-phosphate => ADP + H+ + D-Ribulose 1,5-bisphosphate in the cytosol_0. ATP:D-ribulose-5-phosphate 1-phosphotransferase (EC 2.7.1.19), encoded by Lelliottia_amnigena_S37_bc37__testmultiplegenomes.RAST.CDS.2331.

Genes: Lelliottia_amnigena_S37_bc37__testmultiplegenomes.RAST.CDS.5858, Lelliottia_amnigena_S37_bc37__testmultiplegenomes.RAST.CDS.4864, Lelliottia_amnigena_S37_bc37__testmultiplegenomes.RAST.CDS.4866, Lelliottia_amnigena_S37_bc37__testmultiplegenomes.RAST.CDS.4865, Lelliottia_amnigena_S37_bc37__testmultiplegenomes.RAST.CDS.5190, Lelliottia_amnigena_S37_bc37__testmultiplegenomes.RAST.CDS.5188, Lelliottia_amnigena_S37_bc37__testmultiplegenomes.RAST.CDS.5187, Lelliottia_amnigena_S37_bc37__testmultiplegenomes.RAST.CDS.5189, Lelliottia_amnigena_S37_bc37__testmultiplegenomes.RAST.CDS.5861, Lelliottia_amnigena_S37_bc37__testmultiplegenomes.RAST.CDS.5073, Lelliottia_amnigena_S37_bc37__testmultiplegenomes.RAST.CDS.5074, Lelliottia_amnigena_S37_bc37__testmultiplegenomes.RAST.CDS.5075, Lelliottia_amnigena_S37_bc37__testmultiplegenomes.RAST.CDS.2331

Subsystem: Carbon fixation in photosynthetic organisms